3-deoxy-D-manno-octulosonate biosynthesis in Bradyrhizobium lablabi

Class: Carbohydrate biosynthesis. Proteins placed by automatic annotation (unreviewed entries).

Sub-pathway: 3-deoxy-D-manno-octulosonate from D-ribulose 5-phosphate
Step 2 of 3: 3-deoxy-8-phosphooctulonate synthase (EC 2.5.1.55). Genes: kdsA (CQ14_25425, A0A0R3MD39), kdsA (SAMN05444159_7361, A0A1M7F2G2)
  D-arabinose 5-phosphate + phosphoenolpyruvate + H2O = 3-deoxy-alpha-D-manno-2-octulosonate-8-phosphate + phosphate [RHEA:14053]
